# Lipid metabolism

Organism: Solanum lycopersicum
Source: MapMan bin assignment (PLAZA 5.0)

Lipid metabolism > fatty acid biosynthesis (150):
- ACI36 (oxoglutarate/malate translocator)
- BCCP1 (biotin carboxylase carrier protein)
- CB5-B (cytochrome b5)
- CER6 (3-ketoacyl-CoA synthase 6)
- Fad7 (omega-3 fatty acid desaturase)
- LOC100134915 (omega-3 fatty acid desaturase)
- LOC101244208 (3-oxoacyl-[acyl-carrier-protein] synthase 3 A, chloroplastic-like)
- LOC101244623 (mitochondrial pyruvate carrier 1-like)
- LOC101244691 (3-ketoacyl-CoA synthase 11-like)
- LOC101245050 (very-long-chain (3R)-3-hydroxyacyl-CoA dehydratase PASTICCINO 2)
- LOC101245130 (palmitoyl-acyl carrier protein thioesterase, chloroplastic)
- LOC101245293 (dihydrolipoyl dehydrogenase 2, chloroplastic)
- LOC101245370 (stearoyl-[acyl-carrier-protein] 9-desaturase 6, chloroplastic)
- LOC101245377 (3-oxoacyl-[acyl-carrier-protein] synthase II, chloroplastic-like)
- LOC101245664 (stearoyl-[acyl-carrier-protein] 9-desaturase 6, chloroplastic-like)
- LOC101245883 (acyl carrier protein 1, mitochondrial)
- LOC101245886 (protein ECERIFERUM 26-like)
- LOC101246135 (ATP-citrate synthase alpha chain protein 2)
- LOC101246151 (3-ketoacyl-CoA synthase 11)
- LOC101246429 (dihydrolipoyl dehydrogenase 1, chloroplastic)
- LOC101246830 (stearoyl-[acyl-carrier-protein] 9-desaturase, chloroplastic)
- LOC101247598 (enoyl-[acyl-carrier-protein] reductase, mitochondrial-like)
- LOC101248139 (acetyl-coenzyme A carboxylase carboxyl transferase subunit alpha, chloroplastic)
- LOC101248199 (acyl carrier protein 2, mitochondrial)
- LOC101248404 (cytochrome b5-like)
- LOC101248511 (enoyl-[acyl-carrier-protein] reductase [NADH], chloroplastic-like)
- LOC101249020 (probable acyl-activating enzyme 16, chloroplastic)
- LOC101249057 (beta-ketoacyl-[acyl-carrier-protein] synthase III A, chloroplastic)
- LOC101249116 (uncharacterized LOC101249116)
- LOC101249193 (NADP-dependent malic enzyme)
- LOC101249278 (oleoyl-acyl carrier protein thioesterase, chloroplastic)
- LOC101250008 (acyl carrier protein 2, mitochondrial)
- LOC101250561 (stearoyl-[acyl-carrier-protein] 9-desaturase, chloroplastic)
- LOC101250620 (uncharacterized LOC101250620)
- LOC101250973 (acetyl-CoA carboxylase 1-like)
- LOC101251311 (3-oxoacyl-[acyl-carrier-protein] synthase I, chloroplastic)
- LOC101252040 (mitochondrial pyruvate carrier 4)
- LOC101252161 (protein ECERIFERUM 2)
- LOC101252202 (fatty acid desaturase 4, chloroplastic)
- LOC101252237 (enoyl-[acyl-carrier-protein] reductase [NADH] 2, chloroplastic)
- LOC101252583 (3-ketoacyl-CoA synthase 6)
- LOC101252977 (pyruvate dehydrogenase E1 component subunit beta-3, chloroplastic-like)
- LOC101253659 (enoyl-[acyl-carrier-protein] reductase, mitochondrial)
- LOC101253978 (fatty acid elongase 3-like)
- LOC101255053 (acyl carrier protein 3, mitochondrial)
- LOC101255205 (3-oxoacyl-[acyl-carrier-protein] reductase 4)
- LOC101255347 (very-long-chain 3-oxoacyl-CoA reductase 1)
- LOC101255567 (3-ketoacyl-CoA synthase 17-like)
- LOC101255777 (NADP-dependent malic enzyme, chloroplastic)
- LOC101256120 (cytochrome b5)
- LOC101256234 (acetyl-coenzyme A synthetase, chloroplastic/glyoxysomal-like)
- LOC101256355 (pyruvate dehydrogenase E1 component subunit alpha-3, chloroplastic)
- LOC101256463 (3-oxoacyl-[acyl-carrier-protein] synthase II, chloroplastic-like)
- LOC101256513 (acetyl-coenzyme A carboxylase carboxyl transferase subunit alpha, chloroplastic)
- LOC101256654 (pyruvate dehydrogenase E1 component subunit alpha-3, chloroplastic)
- LOC101256767 (delta(12)-fatty-acid desaturase)
- LOC101257379 (stearoyl-[acyl-carrier-protein] 9-desaturase 6, chloroplastic-like)
- LOC101257772 (cytochrome b5)
- LOC101257857 (dihydrolipoyllysine-residue acetyltransferase component 4 of pyruvate dehydrogenase complex, chloroplastic)
- LOC101258036 (3-ketoacyl-CoA synthase 11)
- LOC101258131 (NADP-dependent malic enzyme)
- LOC101258745 (ATP-citrate synthase alpha chain protein 2)
- LOC101259549 (biotin carboxyl carrier protein of acetyl-CoA carboxylase 1, chloroplastic)
- LOC101259587 (pyruvate kinase isozyme A, chloroplastic)
- LOC101259966 (delta(12)-fatty-acid desaturase)
- LOC101260342 (3-oxoacyl-[acyl-carrier-protein] reductase 4-like)
- LOC101260402 (3-ketoacyl-CoA synthase 3)
- LOC101261160 (pyruvate kinase isozyme A, chloroplastic)
- LOC101261397 (palmitoyl-acyl carrier protein thioesterase, chloroplastic-like)
- LOC101261457 (cytochrome b5)
- LOC101261460 (ATP-citrate synthase alpha chain protein 3)
- LOC101261937 (mitochondrial pyruvate carrier 1)
- LOC101262183 (plastidial pyruvate kinase 2)
- LOC101262214 (3-ketoacyl-CoA synthase 20)
- LOC101262269 (NADH--cytochrome b5 reductase 1)
- LOC101262858 (3-ketoacyl-CoA synthase 20-like)
- LOC101263147 (ATP-citrate synthase beta chain protein 2-like)
- LOC101263236 (pyruvate kinase isozyme G, chloroplastic)
- LOC101263606 (3-ketoacyl-CoA synthase 4)
- LOC101263617 (uncharacterized LOC101263617)
- LOC101263656 (fatty acid elongase 3-like)
- LOC101263911 (very-long-chain enoyl-CoA reductase)
- LOC101264039 (3-oxoacyl-[acyl-carrier-protein] synthase I, chloroplastic)
- LOC101264230 (3-oxoacyl-[acyl-carrier-protein] synthase, mitochondrial)
- LOC101264442 (acetyl-coenzyme A synthetase, chloroplastic/glyoxysomal-like)
- LOC101264480 (dihydrolipoyllysine-residue acetyltransferase component 5 of pyruvate dehydrogenase complex, chloroplastic)
- LOC101264620 (uncharacterized LOC101264620)
- LOC101264756 (acyl carrier protein 1, chloroplastic)
- LOC101265244 (uncharacterized LOC101265244)
- LOC101265549 ((R)-specific enoyl-CoA hydratase)
- LOC101265653 (omega-6 fatty acid desaturase)
- LOC101266461 (uncharacterized LOC101266461)
- LOC101266607 (stearoyl-[acyl-carrier-protein] 9-desaturase, chloroplastic)
- LOC101267160 (3-ketoacyl-CoA synthase 11-like)
- LOC101267503 (ATP-citrate synthase beta chain protein 2)
- LOC101267921 (biotin carboxylase 1, chloroplastic)
- LOC101267959 (3-oxoacyl-[acyl-carrier-protein] synthase I, chloroplastic)
- LOC101268113 (mitochondrial pyruvate carrier 1)
- LOC101268205 (pyruvate dehydrogenase E1 component subunit beta-3, chloroplastic-like)
- LOC101268230 (3-ketoacyl-CoA synthase 1)
- LOC101268510 (beta-ketoacyl-synthase)
- LOC101268746 (3-ketoacyl-CoA synthase 5-like)
- LOC104645217 (fatty acid elongase 3-like)
- LOC112941338 (delta(12)-fatty-acid desaturase)
- LOC113002609 (mitochondrial pyruvate carrier 1-like protein)
- LOC138340542 (delta(12)-fatty-acid desaturase FAD2-like)
- LOC543929 (acyl carrier protein)
- ME1 (NADP-malic enzyme)
- ME2 (cytosolic NADP-malic enzyme)
- SlFAD2-7 (delta(12)-fatty-acid desaturase)
- Solyc01g009960.4
- Solyc01g090710.3
- Solyc01g104180.2
- Solyc02g036290.4
- Solyc02g036300.3
- Solyc02g036310.4
- Solyc02g038720.2
- Solyc02g063140.4
- Solyc03g058430.3
- Solyc03g082600.4
- Solyc03g116730.4
- Solyc05g009280.4
- Solyc05g014150.4
- Solyc06g007140.4
- Solyc06g034170.1
- Solyc06g053180.4
- Solyc06g053870.4
- Solyc06g053890.1
- Solyc06g053900.4
- Solyc06g054510.4
- Solyc06g054685.1
- Solyc07g018240.1
- Solyc07g018250.1
- Solyc08g067260.4
- Solyc09g090140.4
- Solyc10g046810.1
- Solyc10g046830.2
- Solyc11g072650.3
- Solyc11g072980.1
- Solyc12g006820.1
- Solyc12g009260.3
- Solyc12g036520.3
- Solyc12g044300.2
- Solyc12g044950.3
- Solyc12g045035.1
- Solyc12g045037.1
- Solyc12g100210.1
- Solyc12g100240.1
- Solyc12g100250.3
- Solyc12g100260.1

Lipid metabolism > glycerolipid biosynthesis (100):
Solyc01g094700.4, Solyc07g032170.3, LOC101261466, Solyc03g121425.1, Solyc12g005380.3, Solyc02g068430.4, LOC101257014, LOC101268570, LOC101256870, LOC101256206, LOC101251846, psi14A, LOC101264835, Solyc02g084970.4, LOC101268277, LOC101267193, Solyc06g068950.4, DGK1, LOC101261177, LOC101265643, LOC101247110, LOC101261489, LOC101244032, LOC101250487, LOC101249665,
LOC101253612, Solyc11g066710.3, LOC101251763, Solyc07g021710.3, LOC543838, LOC101265264, psi14B, LOC101245291, GPAT, LOC101251081, LOC101264174, LOC101252919, LOC101246167, LOC101266981, LOC101252050, LOC101257308, Solyc03g005410.4, LOC101249615, Solyc07g041210.3, LOC101247581, LOC101250141, LOC101255486, LOC101263223, LOC101246036, LOC101246353,
GPAT6, LOC101267419, Solyc08g078990.3, LOC101265019, Solyc02g062570.4, LOC101264154, LOC101262395, LOC101259322, LOC101248311, LOC101256961, Solyc04g011600.4, LOC101264840, LOC101257361, LOC101248744, Solyc02g055533.1, LOC101264575, LOC101243786, LOC101264518, LOC101249731, LOC101257780, Solyc04g025370.3, LOC101247838, LOC101261928, LOC101262422, psi14C,
LOC101250289, LOC543681, LOC101244008, LOC101245720, Solyc05g010440.2, LOC101262912, LOC101258577, Solyc04g080020.4, LOC101243968, Solyc04g079880.4, LOC101255115, Solyc07g039540.1, LOC101267988, Solyc07g064960.2, LOC101260497, LOC101256136, LOC101253092, LOC101255745, LOC101267740, LOC101262592, LOC101260923, Solyc07g032180.3, LOC101244637, LOC101255984, LOC101245821

Lipid metabolism > galactolipid and sulfolipid biosynthesis (16):
- LOC101252422 (sulfoquinovosyl transferase SQD2)
- LOC101261812 (phosphatidate phosphatase PAH2-like)
- LOC101259856 (monogalactosyldiacylglycerol synthase 2, chloroplastic)
- sfr2 (beta-glycosidase-like)
- LOC101266854 (digalactosyldiacylglycerol synthase 1, chloroplastic-like)
- LOC101258305 (digalactosyldiacylglycerol synthase 2, chloroplastic)
- Solyc10g084540.3
- SQD1 (UDP-sulfoquinovose synthase)
- LOC101249508 (sulfoquinovosyl transferase SQD2)
- LOC101246145 (UTP--glucose-1-phosphate uridylyltransferase 3, chloroplastic)
- LOC101263085 (monogalactosyldiacylglycerol synthase 2, chloroplastic)
- LOC101250748 (digalactosyldiacylglycerol synthase 2, chloroplastic)
- LOC101243737 (phosphatidate phosphatase PAH1-like)
- LOC101246362 (probable monogalactosyldiacylglycerol synthase, chloroplastic)
- LOC101247974 (digalactosyldiacylglycerol synthase 1, chloroplastic-like)
- Solyc04g079090.4

Lipid metabolism > sphingolipid biosynthesis (37):
LOC101267177, LOC543709, LOC101248365, Solyc05g050090.4, LOC101259712, LOC101266420, LOC101262898, LOC101252975, Solyc08g063090.2, Solyc10g011810.4, LOC101262727, Solyc06g030590.3, LOC101256740, LOC101268781, Solyc04g072180.3, LOC101267275, LOC101257419, LOC101265381, LOC101265235, LOC101248229, LOC101262647, Solyc02g070250.4, Solyc05g008790.4, LOC101249825, Solyc02g022890.3,
LOC101267846, LOC101257898, Solyc10g011820.4, Solyc12g055855.2, LOC101248962, Solyc08g066020.3, LOC101246439, ASCL, LOC101254177, LOC101257919, Solyc11g019950.2, Asc-1

Lipid metabolism > phytosterol biosynthesis (45):
LOC101249180, LOC101263151, Solyc11g012230.3, SSR2, Solyc09g072710.4, Solyc04g026280.2, CYP710A11, LOC101256156, Solyc11g012210.1, LOC101247376, Solyc01g091320.3, SMO4, LOC101243835, LOC543937, HSD3, Solyc08g008430.4, SMO1, HSD2, Solyc11g012200.3, LOC101266021, CYP51, LOC101247213, Solyc11g012220.1, DWF5-2, LOC101255946,
LOC101248602, HYD1, LOC101249464, C5-SD, Solyc05g008680.2, LOC101248686, LOC101245355, LOC101263733, Solyc11g012240.1, Solyc06g007980.4, LOC112941853, HSD1, CPI, Solyc02g086190.3, LOC101252433, LOC100736533, HYD2, Solyc11g012250.1, LOC104645201, Solyc10g080150.2

Lipid metabolism > lipid A biosynthesis (6):
LOC101259762, Solyc12g008790.3, Solyc10g083710.2, LOC101244506, Solyc03g031560.4, LOC101261245

Lipid metabolism > lipid degradation (143):
LOC101263993, LOC101250566, Solyc09g065890.4, Solyc01g091910.4, Solyc12g036490.3, LOC101250773, Solyc01g066620.4, LOC101267144, LOC101257235, LOC101247684, Solyc09g098460.1, Solyc06g009160.4, LOC101257860, LOC101259122, LOC101244050, Solyc02g090920.2, Solyc04g082190.1, Solyc03g117490.4, LOC101243641, LOC101248969, PLDb1, LOC101244514, LOC101259973, Solyc04g079260.3, LOC101267526,
LOC101245063, LOC543896, Solyc08g006850.4, LOC101264185, Solyc02g063200.3, LOC101265227, Solyc12g007170.3, LOC101266812, LOC101248790, LOC101250271, LOC101258109, Solyc03g044710.4, LOC101255057, LOC101245292, LOC101248057, LOC101267789, LOC101268154, LOC101251446, Solyc04g079210.3, LOC101243853, MKS2c, Solyc10g079770.3, LOC101268830, LOC101260923, LOC101245708,
LOC101249701, LOC101248455, LOC101250856, LOC101253987, LOC101267103, LOC101255334, Solyc05g010720.4, Solyc02g090940.3, Solyc09g092120.4, LOC101255254, LOC101246087, LOC101255589, Solyc01g090220.4, LOC101245616, LOC101268145, LOC101245704, LOC101263295, LOC101267367, LOC101264680, LOC101261555, LOC101246277, LOC101265715, LOC101254204, Solyc02g077140.3, LOC101254161,
LOC101245304, LOC101256710, LOC101256244, LOC101252788, LOC101248078, LOC101257105, LOC101263181, Solyc02g061850.4, LOC101259566, LOC101261954, LOC101262157, TPLD, Solyc04g079240.3, LOC101253171, Solyc08g007225.1, MKS2b, Solyc10g017650.3, PLDa2, LOC543895, LOC101256743, gMDH, LOC101246396, LOC101252657, Solyc04g079250.3, LOC101261255,
LOC101250354, LOC101264154, LOC101249428, Solyc10g038170.1, Solyc02g077110.3, Solyc08g023420.3, LOC101251362, LOC101258309, LOC101249094, ACAT4, alpha-DOX2, LOC101250512, LOC101261798, Solyc04g078800.3, MKS2, LOC101244700, LOC101254008, LOC101262079, LOC101248261, LOC101254404, LOC101243895, LOC101268214, LOC101246303, LOC101252083, LOC101260902,
LOC101265364, Solyc05g024235.1, LOC101267330, PLDa1, LOC101258079, Solyc07g032220.3, LOC101249884, LOC101249983, LOC101265793, LOC101245561, LOC101249694, LOC544276, LOC101263975, Solyc02g065090.4, LOC101253106, LOC101263592, Solyc05g053910.1, ACAT5

Lipid metabolism > lipid trafficking (38):
- ABCA5 (ABC transporter A family member 5)
- ABCD1 (ABC transporter D family member 1)
- ABCI5 (ABC transporter I family member 5)
- LOC101244443 (long chain acyl-CoA synthetase 9, chloroplastic)
- LOC101245487 (synaptotagmin-3)
- LOC101247769 (uncharacterized LOC101247769)
- LOC101248287 (ABC transporter A family member 8)
- LOC101248674 (phospholipid-transporting ATPase 3-like)
- LOC101248936 (protein TRIGALACTOSYLDIACYLGLYCEROL 2, chloroplastic)
- LOC101249535 (synaptotagmin-1)
- LOC101250634 (protein FATTY ACID EXPORT 5-like)
- LOC101251306 (protein FATTY ACID EXPORT 5)
- LOC101252122 (phospholipid-transporting ATPase 1)
- LOC101253757 (probable phospholipid-transporting ATPase 4)
- LOC101256591 (ALA-interacting subunit 1)
- LOC101259344 (phospholipid-transporting ATPase 6)
- LOC101260883 (phospholipid-transporting ATPase 1-like)
- LOC101261442 (protein FATTY ACID EXPORT 3, chloroplastic)
- LOC101262267 (ALA-interacting subunit 5)
- LOC101262763 (oxysterol-binding protein-related protein 3A-like)
- LOC101262795 (probable phospholipid-transporting ATPase 4)
- LOC101264564 (synaptotagmin-1)
- LOC101264646 (long chain acyl-CoA synthetase 8-like)
- LOC101267651 (protein TRIGALACTOSYLDIACYLGLYCEROL 1, chloroplastic)
- Solyc01g011090.4
- Solyc01g011100.2
- Solyc02g069420.4
- Solyc02g069430.4
- Solyc02g086800.4
- Solyc03g006452.1
- Solyc03g006460.4
- Solyc04g016440.4
- Solyc05g010120.4
- Solyc06g070960.3
- Solyc08g023460.4
- Solyc11g017170.1
- Solyc12g009040.3
- Solyc12g062510.1

Lipid metabolism > lipid droplet-associated activities (31):
LOC101244941, LOC101245281, LOC101245571, LOC101246202, LOC101246315, LOC101249653, LOC101249837, LOC101250011, LOC101250183, LOC101250235, LOC101250630, LOC101250895, LOC101253428, LOC101258143, LOC101258512, LOC101259110, LOC101259407, LOC101259737, LOC101260242, LOC101262295, LOC101262752, LOC101263037, LOC101263398, LOC101263866, LOC101264372,
LOC101264635, LOC101266813, LOC104648541, Solyc01g005410.4, Solyc05g015390.3, Solyc08g078160.3

Identifier: 5
Child terms with annotated genes: Lipid metabolism > fatty acid biosynthesis (150); Lipid metabolism > glycerolipid biosynthesis (100); Lipid metabolism > galactolipid and sulfolipid biosynthesis (16); Lipid metabolism > sphingolipid biosynthesis (37); Lipid metabolism > phytosterol biosynthesis (45); Lipid metabolism > lipid A biosynthesis (6); Lipid metabolism > lipid degradation (143); Lipid metabolism > lipid trafficking (38); Lipid metabolism > lipid droplet-associated activities (31)
